Peptidoglycan biosynthesis in Mizugakiibacter sediminis

Class: Cell wall biogenesis. Proteins placed by automatic annotation (unreviewed entries).

Member: D-alanine--D-alanine ligase (EC 6.3.2.4). Genes: ddl (MBSD_n2486, A0A0K8QQH7)
  2 D-alanine + ATP = D-alanyl-D-alanine + ADP + phosphate + H(+) [RHEA:11224]
Member: UDP-N-acetylmuramate dehydrogenase (EC 1.3.1.98). Genes: murB (MBSD_n2694, A0A0K8QSM1)
  UDP-N-acetyl-alpha-D-muramate + NADP(+) = UDP-N-acetyl-3-O-(1-carboxyvinyl)-alpha-D-glucosamine + NADPH + H(+) [RHEA:12248]
Member: UDP-N-acetylmuramoyl-L-alanine--D-glutamate ligase (EC 6.3.2.9); UDP-N-acetylmuramoyl-L-alanine--L-glutamate ligase (EC 6.3.2.53). Genes: murD2 (MBSD_n1952, A0A0K8QPP5)
  UDP-N-acetyl-alpha-D-muramoyl-L-alanine + D-glutamate + ATP = UDP-N-acetyl-alpha-D-muramoyl-L-alanyl-D-glutamate + ADP + phosphate + H(+) [RHEA:16429]
  UDP-N-acetyl-alpha-D-muramoyl-L-alanine + L-glutamate + ATP = UDP-N-acetyl-alpha-D-muramoyl-L-alanyl-L-glutamate + ADP + phosphate + H(+) [RHEA:58816]
Member: UDP-N-acetylglucosamine 1-carboxyvinyltransferase (EC 2.5.1.7). Genes: murA (MBSD_n1786, A0A0K8QNM2)
  phosphoenolpyruvate + UDP-N-acetyl-alpha-D-glucosamine = UDP-N-acetyl-3-O-(1-carboxyvinyl)-alpha-D-glucosamine + phosphate [RHEA:18681]
Member: UDP-N-acetylmuramate--L-alanine ligase (EC 6.3.2.8). Genes: murC (MBSD_n2485, A0A0K8QQK4)
  UDP-N-acetyl-alpha-D-muramate + L-alanine + ATP = UDP-N-acetyl-alpha-D-muramoyl-L-alanine + ADP + phosphate + H(+) [RHEA:23372]
Member: UDP-N-acetylmuramoyl-L-alanyl-D-glutamate--2,6-diaminopimelate ligase (EC 6.3.2.13). Genes: murE (MBSD_n2480, A0A0K8QQK0)
  UDP-N-acetyl-alpha-D-muramoyl-L-alanyl-D-glutamate + meso-2,6-diaminopimelate + ATP = UDP-N-acetyl-alpha-D-muramoyl-L-alanyl-gamma-D-glutamyl-meso-2,6-diaminopimelate + ADP + phosphate + H(+) [RHEA:23676]
Member: peptidoglycan glycosyltransferase (EC 2.4.99.28). Genes: MBSD_n1940 (A0A0K8QP15), mrdB (MBSD_n1500, A0A0K8QP56), MBSD_n2620 (A0A0K8QQV3), mtgA (MBSD_n2589, A0A0K8QRJ1), ftsW (MBSD_n2483, A0A0K8QRZ6)
  [GlcNAc-(1->4)-Mur2Ac(oyl-L-Ala-gamma-D-Glu-L-Lys-D-Ala-D-Ala)](n)-di-trans,octa-cis-undecaprenyl diphosphate + beta-D-GlcNAc-(1->4)-Mur2Ac(oyl-L-Ala-gamma-D-Glu-L-Lys-D-Ala-D-Ala)-di-trans,octa-cis-undecaprenyl diphosphate = [GlcNAc-(1->4)-Mur2Ac(oyl-L-Ala-gamma-D-Glu-L-Lys-D-Ala-D-Ala)](n+1)-di-trans,octa-cis-undecaprenyl diphosphate + di-trans,octa-cis-undecaprenyl diphosphate + H(+) [RHEA:23708]
Member: UDP-N-acetylmuramoyl-tripeptide--D-alanyl-D-alanine ligase (EC 6.3.2.10). Genes: murF (MBSD_n2481, A0A0K8QQH5)
  D-alanyl-D-alanine + UDP-N-acetyl-alpha-D-muramoyl-L-alanyl-gamma-D-glutamyl-meso-2,6-diaminopimelate + ATP = UDP-N-acetyl-alpha-D-muramoyl-L-alanyl-gamma-D-glutamyl-meso-2,6-diaminopimeloyl-D-alanyl-D-alanine + ADP + phosphate + H(+) [RHEA:28374]
Member: phospho-N-acetylmuramoyl-pentapeptide-transferase (EC 2.7.8.13). Genes: mraY (MBSD_n2482, A0A0K8QR98)
  UDP-N-acetyl-alpha-D-muramoyl-L-alanyl-gamma-D-glutamyl-meso-2,6-diaminopimeloyl-D-alanyl-D-alanine + di-trans,octa-cis-undecaprenyl phosphate = di-trans,octa-cis-undecaprenyl diphospho-N-acetyl-alpha-D-muramoyl-L-alanyl-D-glutamyl-meso-2,6-diaminopimeloyl-D-alanyl-D-alanine + UMP [RHEA:28386]
Member: undecaprenyldiphospho-muramoylpentapeptide beta-N-acetylglucosaminyltransferase (EC 2.4.1.227). Genes: murG (MBSD_n2484, A0A0K8QQK5)
  di-trans,octa-cis-undecaprenyl diphospho-N-acetyl-alpha-D-muramoyl-L-alanyl-D-glutamyl-meso-2,6-diaminopimeloyl-D-alanyl-D-alanine + UDP-N-acetyl-alpha-D-glucosamine = di-trans,octa-cis-undecaprenyl diphospho-[N-acetyl-alpha-D-glucosaminyl-(1->4)]-N-acetyl-alpha-D-muramoyl-L-alanyl-D-glutamyl-meso-2,6-diaminopimeloyl-D-alanyl-D-alanine + UDP + H(+) [RHEA:31227]
Member: UDP-N-acetyl-alpha-D-muramoyl-L-alanyl-L-glutamate epimerase (EC 5.1.1.23). Genes: murL (MBSD_n1953, A0A0K8QQJ3)
  UDP-N-acetyl-alpha-D-muramoyl-L-alanyl-L-glutamate + ATP + H2O = UDP-N-acetyl-alpha-D-muramoyl-L-alanyl-D-glutamate + AMP + diphosphate + H(+) [RHEA:58812]
Other members. Genes: MBSD_n0785 (A0A0K8QKM4), MBSD_n1497 (A0A0K8QMV0), mrdA (MBSD_n1501, A0A0K8QMW4), ftsI (MBSD_n2479, A0A0K8QQK2), murJ (MBSD_n2728, A0A0K8QR45)
